A KEGG organism pathway
Organism: Coniophora puteana (Eukaryotes > Fungi > Basidiomycetes > Agaricomycetes)
Derived from the reference map by orthology, which does not show that the pathway is active here.

## Reaction sequence 1
(1) Oxaloacetate + Acetyl-CoA <=> Citrate. Citrate + CoA <=> Acetyl-CoA + H2O + Oxaloacetate (R00351, EC 2.3.3.1, 2.3.3.5). Catalysed by citrate synthase: CONPUDRAFT_79711, CONPUDRAFT_120102.
(2) Citrate <=> Isocitrate. Citrate <=> cis-Aconitate + H2O (R01325, EC 4.2.1.3). Catalysed by aconitate hydratase: CONPUDRAFT_63911. Then: Isocitrate <=> cis-Aconitate + H2O (R01900, EC 4.2.1.3). Catalysed by aconitate hydratase: CONPUDRAFT_63911. Alternatively: Citrate <=> Isocitrate (R01324, EC 4.2.1.3). Catalysed by aconitate hydratase: CONPUDRAFT_63911.
(3) Isocitrate => 2-Oxoglutarate. Isocitrate + NADP+ <=> Oxalosuccinate + NADPH + H+ (R01899, EC 1.1.1.42). Catalysed by isocitrate dehydrogenase: CONPUDRAFT_83027. Then: Oxalosuccinate <=> 2-Oxoglutarate + CO2 (R00268, EC 1.1.1.42). Catalysed by isocitrate dehydrogenase: CONPUDRAFT_83027. Alternatively: Isocitrate + NADP+ <=> 2-Oxoglutarate + CO2 + NADPH + H+ (R00267, EC 1.1.1.42). Catalysed by isocitrate dehydrogenase: CONPUDRAFT_83027. Alternatively: Isocitrate + NAD+ <=> 2-Oxoglutarate + CO2 + NADH + H+ (R00709, EC 1.1.1.41). Catalysed by isocitrate dehydrogenase (NAD+): CONPUDRAFT_89570, CONPUDRAFT_164768.

## Reaction sequence 2
(1) Acetyl-CoA + Oxaloacetate <=> Citrate. Reaction R00351 (CONPUDRAFT_79711, CONPUDRAFT_120102), as in step 1 of reaction sequence 1.
(2) Citrate <=> Isocitrate. Reaction R01325 (CONPUDRAFT_63911), as in step 2 of reaction sequence 1. Then: Reaction R01900 (CONPUDRAFT_63911), as in step 2 of reaction sequence 1. Alternatively: Reaction R01324 (CONPUDRAFT_63911), as in step 2 of reaction sequence 1.
(3) Isocitrate => 2-Oxoglutarate. Reaction R01899 (CONPUDRAFT_83027), as in step 3 of reaction sequence 1. Then: Reaction R00268 (CONPUDRAFT_83027), as in step 3 of reaction sequence 1. Alternatively: Reaction R00267 (CONPUDRAFT_83027), as in step 3 of reaction sequence 1. Alternatively: Reaction R00709 (CONPUDRAFT_89570, CONPUDRAFT_164768), as in step 3 of reaction sequence 1.
(4) 2-Oxoglutarate + Enzyme N6-(lipoyl)lysine => [Dihydrolipoyllysine-residue succinyltransferase] S-succinyldihydrolipoyllysine. 2-Oxoglutarate + Thiamin diphosphate <=> 3-Carboxy-1-hydroxypropyl-ThPP + CO2 (R00621, EC 1.2.4.2). Catalysed by 2-oxoglutarate dehydrogenase E1 component: CONPUDRAFT_120732, CONPUDRAFT_124320. Then: 3-Carboxy-1-hydroxypropyl-ThPP + Enzyme N6-(lipoyl)lysine <=> [Dihydrolipoyllysine-residue succinyltransferase] S-succinyldihydrolipoyllysine + Thiamin diphosphate (R03316, EC 1.2.4.2). Catalysed by 2-oxoglutarate dehydrogenase E1 component: CONPUDRAFT_120732, CONPUDRAFT_124320. Alternatively: 2-Oxoglutarate + Enzyme N6-(lipoyl)lysine <=> [Dihydrolipoyllysine-residue succinyltransferase] S-succinyldihydrolipoyllysine + CO2 (R01700, EC 1.2.4.2). Catalysed by 2-oxoglutarate dehydrogenase E1 component: CONPUDRAFT_120732, CONPUDRAFT_124320.
(5) [Dihydrolipoyllysine-residue succinyltransferase] S-succinyldihydrolipoyllysine <=> Succinyl-CoA + Enzyme N6-(dihydrolipoyl)lysine. Succinyl-CoA + Enzyme N6-(dihydrolipoyl)lysine <=> CoA + [Dihydrolipoyllysine-residue succinyltransferase] S-succinyldihydrolipoyllysine (R02570, EC 2.3.1.61). Catalysed by 2-oxoglutarate dehydrogenase E2 component (dihydrolipoamide succinyltransferase): CONPUDRAFT_83861.
(6) Enzyme N6-(dihydrolipoyl)lysine <=> Enzyme N6-(lipoyl)lysine. Enzyme N6-(dihydrolipoyl)lysine + NAD+ <=> Enzyme N6-(lipoyl)lysine + NADH + H+ (R07618, EC 1.8.1.4). Catalysed by dihydrolipoyl dehydrogenase: CONPUDRAFT_93349.
(7) Succinyl-CoA <=> Succinate. GTP + Succinate + CoA <=> GDP + Orthophosphate + Succinyl-CoA (R00432, EC 6.2.1.4). Catalysed by succinyl-CoA synthetase alpha subunit: CONPUDRAFT_86747; succinyl-CoA synthetase beta subunit: CONPUDRAFT_78780. Alternatively: ITP + Succinate + CoA <=> IDP + Orthophosphate + Succinyl-CoA (R00727, EC 6.2.1.4). Catalysed by succinyl-CoA synthetase alpha subunit: CONPUDRAFT_86747; succinyl-CoA synthetase beta subunit: CONPUDRAFT_78780.
(8) Succinate <=> Fumarate. Quinone + Succinate <=> Hydroquinone + Fumarate (R02164, EC 1.3.5.1). Catalysed by succinate dehydrogenase (ubiquinone) flavoprotein subunit: CONPUDRAFT_79706; succinate dehydrogenase (ubiquinone) iron-sulfur subunit: CONPUDRAFT_131659; succinate dehydrogenase (ubiquinone) cytochrome b560 subunit: CONPUDRAFT_99408.
(9) Fumarate <=> (S)-Malate. (S)-Malate <=> Fumarate + H2O (R01082, EC 4.2.1.2). Catalysed by fumarate hydratase, class II: CONPUDRAFT_78898.
(10) (S)-Malate <=> Oxaloacetate. (S)-Malate + NAD+ <=> Oxaloacetate + NADH + H+ (R00342, EC 1.1.1.37). Catalysed by malate dehydrogenase: CONPUDRAFT_157993, CONPUDRAFT_136560.

## Further reactions
  Pyruvate + Thiamin diphosphate => 2-(alpha-Hydroxyethyl)thiamine diphosphate. Pyruvate + Thiamin diphosphate <=> 2-(alpha-Hydroxyethyl)thiamine diphosphate + CO2 (R00014, EC 1.2.4.1). Catalysed by pyruvate dehydrogenase E1 component subunit alpha: CONPUDRAFT_116812.
  2-(alpha-Hydroxyethyl)thiamine diphosphate + Enzyme N6-(lipoyl)lysine <=> [Dihydrolipoyllysine-residue acetyltransferase] S-acetyldihydrolipoyllysine + Thiamin diphosphate (R03270, EC 1.2.4.1). Catalysed by pyruvate dehydrogenase E1 component subunit alpha: CONPUDRAFT_116812.
  [Dihydrolipoyllysine-residue acetyltransferase] S-acetyldihydrolipoyllysine <=> Acetyl-CoA + Enzyme N6-(dihydrolipoyl)lysine. Acetyl-CoA + Enzyme N6-(dihydrolipoyl)lysine <=> CoA + [Dihydrolipoyllysine-residue acetyltransferase] S-acetyldihydrolipoyllysine (R02569, EC 2.3.1.12). Catalysed by pyruvate dehydrogenase E2 component (dihydrolipoyllysine-residue acetyltransferase): CONPUDRAFT_161318.
  Acetyl-CoA + Oxaloacetate <=> Citrate. ATP + Citrate + CoA <=> ADP + Orthophosphate + Acetyl-CoA + Oxaloacetate (R00352, EC 2.3.3.8). Catalysed by ATP citrate (pro-S)-lyase: CONPUDRAFT_84485.
  Oxaloacetate => Phosphoenolpyruvate. ATP + Oxaloacetate <=> ADP + Phosphoenolpyruvate + CO2 (R00341, EC 4.1.1.49). Catalysed by phosphoenolpyruvate carboxykinase (ATP): CONPUDRAFT_81043.
  Pyruvate => Oxaloacetate. ATP + Pyruvate + HCO3- <=> ADP + Orthophosphate + Oxaloacetate (R00344, EC 6.4.1.1). Catalysed by pyruvate carboxylase: CONPUDRAFT_91456.

Name of this pathway: Citrate cycle (TCA cycle) - Coniophora puteana
KEGG pathway cput00020
Class: Metabolism > Carbohydrate metabolism

## Modules complete in this genome
  Citrate cycle, first carbon oxidation, oxaloacetate => 2-oxoglutarate (M00010)
  Gluconeogenesis, oxaloacetate => fructose-6P (M00003)
